# Dosulepin Serotonin antagonist Action Pathway (SMP0126779, PW128383)

Organism: Homo sapiens
Category: Metabolite Pathway / Drug Action

## Summary
Dosulepin is indicated in the treatment of symptoms of depressive illness, especially where an anti-anxiety effect is required. Dosulepin displays affinity towards α2-adrenoceptors and to a lesser extent, α1-adrenoceptors. Inhibition of presynaptic α2-adrenoceptors by dosulepin facilitates noradrenaline release and further potentiates the antidepressant effects. It also downregulates central β-adrenoceptors by causing a decline in the number of receptors and reduces noradrenaline-induced cyclic AMP formation. Dosulepin binds to 5HT1A and 5HT2A receptors in the cerebral cortex and hippocampus as an antagonist. 5HT1A receptors are autoreceptors that inhibit 5HT release and 5HT2A receptors are Gi/Go-coupled receptors that reduces dopamine release upon activation. Antagonism at 5HT2A receptors may also improve sleep patterns. Dosulepin also binds to muscarinic acetylcholine receptors and causes antimuscarinic side effects such as dry mouth. By acting as an antagonist at histamine type 1 (H1) receptors, dosulepin mediates a sedative effect.

## Reactions among these elements
1. L-Tryptophan + Tetrahydrobiopterin + Oxygen => 5-Hydroxy-L-tryptophan + 4a-Hydroxytetrahydrobiopterin; catalyst: Tryptophan 5-hydroxylase 1 (TPH1)
2. 5-Hydroxy-L-tryptophan => Serotonin + Carbon dioxide; catalyst: Aromatic-L-amino-acid decarboxylase (DDC)

## Proteins
5-hydroxytryptamine receptor 2A (HTR2A, P28223); Voltage-dependent P/Q-type calcium channel subunit alpha-1A (CACNA1A, O00555); Voltage-dependent L-type calcium channel subunit beta-1 (CACNB1, Q02641); Voltage-dependent calcium channel subunit alpha-2/delta-2 (CACNA2D2, Q9NY47); Synaptic vesicular amine transporter (SLC18A2, Q05940); Sodium-dependent serotonin transporter (SLC6A4, P31645); Tryptophan 5-hydroxylase 1 (TPH1, P17752); Aromatic-L-amino-acid decarboxylase (DDC, P20711)

## Compounds and other labels in the diagram
4a-Hydroxytetrahydrobiopterin; 5-Hydroxy-L-tryptophan; Calcium; Carbon dioxide; L-Tryptophan; Oxygen; Pyridoxal 5'-phosphate; Serotonin; Sodium; Tetrahydrobiopterin

## References
PMID 29126136, PMID 2377472, PMID 7986090, PMID 15489334, PMID 2590185, PMID 1612608, PMID 1540578, PMID 11176968, PMID 10049321, PMID 8898206, PMID 1385409, PMID 1309651, PMID 7916667, PMID 9880589, PMID 10766861, PMID 10762351